Organism: Spirodela polyrhiza
Source: MapMan bin assignment (PLAZA 5.0)

Genes assigned to this bin (1):
- Spipo15G0013000

MapMan bin: Cytoskeleton organisation > plastid movement > actin stability factor (PMI1)
Identifier: 20.5.4
Parent bin: Cytoskeleton organisation > plastid movement
